Organism: Vreelandella sedimenti. Proteins placed by automatic annotation (unreviewed entries).

Sub-pathway: dTMP from thymine
Step 1 of 2: thymidine phosphorylase (EC 2.4.2.4); pyrimidine-nucleoside phosphorylase (EC 2.4.2.2). Genes: deoA (HZU72_11310, A0A7Z0SN97)
  thymidine + phosphate = 2-deoxy-alpha-D-ribose 1-phosphate + thymine [RHEA:16037]

Pathway: dTMP biosynthesis via salvage pathway (pyrimidine metabolism) in Vreelandella sedimenti.
